Organism: Flagellimonas maritima. Proteins placed by automatic annotation (unreviewed entries).

Sub-pathway: sn-glycerol 3-phosphate from glycerol
Step 1 of 1: glycerol kinase (EC 2.7.1.30). Genes: glpK (HME9304_01052, A0A2Z4LQL2)
  glycerol + ATP = sn-glycerol 3-phosphate + ADP + H(+) [RHEA:21644]

Pathway: glycerol degradation via glycerol kinase pathway (polyol metabolism) in Flagellimonas maritima.
